Tryptophan metabolism - Desulfovectis peckii JCM 17209
KEGG pathway dpk00380
Organism: Desulfovectis peckii JCM 17209
Projected from a reference pathway through KEGG orthologs, so not all of it need apply to this organism.
Only part of this genome's gene assignments is listed here.
Class: Metabolism > Amino acid metabolism

Reactions:
- 2-Oxoadipate => Glutaryl-CoA. 2-Oxoadipate + CoA + NAD+ <=> Glutaryl-CoA + CO2 + NADH + H+ (R01933, EC 1.2.1.-). Catalysed by dihydrolipoyl dehydrogenase: lpdA (JCM17209_09220).
